A KEGG organism pathway
Organism: Streptomyces liangshanensis (Prokaryotes > Bacteria > Actinomycetota > Streptomyces)
Projected from a reference pathway through KEGG orthologs, so not all of it need apply to this organism.

Reaction sequence 1:
(1) beta-D-Glucose 6-phosphate => D-Glucono-1,5-lactone 6-phosphate. beta-D-Glucose 6-phosphate + NADP+ <=> D-Glucono-1,5-lactone 6-phosphate + NADPH + H+ (R02736, EC 1.1.1.363, 1.1.1.49). Catalysed by glucose-6-phosphate 1-dehydrogenase: HA039_26390, HA039_30855. Alternatively: beta-D-Glucose 6-phosphate + NAD+ <=> D-Glucono-1,5-lactone 6-phosphate + NADH + H+ (R10907, EC 1.1.1.363). Catalysed by glucose-6-phosphate 1-dehydrogenase: HA039_26390, HA039_30855.
(2) D-Glucono-1,5-lactone 6-phosphate => 6-Phospho-D-gluconate. D-Glucono-1,5-lactone 6-phosphate + H2O <=> 6-Phospho-D-gluconate (R02035, EC 3.1.1.31). Catalysed by 6-phosphogluconolactonase: pgl (HA039_26380); 6-phosphogluconolactonase: HA039_06390.
(3) 6-Phospho-D-gluconate => D-Ribulose 5-phosphate. 6-Phospho-D-gluconate + NADP+ <=> D-Ribulose 5-phosphate + CO2 + NADPH + H+ (R01528, EC 1.1.1.44). Catalysed by 6-phosphogluconate dehydrogenase: gnd (HA039_17055), gndA (HA039_03210). Alternatively: 6-Phospho-D-gluconate + NAD+ <=> D-Ribulose 5-phosphate + CO2 + NADH + H+ (R10221, EC 1.1.1.343). Catalysed by 6-phosphogluconate dehydrogenase: gnd, gndA.
(4) D-Ribulose 5-phosphate <=> D-Xylulose 5-phosphate (R01529, EC 5.1.3.1). Catalysed by ribulose-phosphate 3-epimerase: rpe (HA039_28925).
(5) From the product of step 3: D-Ribulose 5-phosphate <=> D-Ribose 5-phosphate. D-Ribose 5-phosphate <=> D-Ribulose 5-phosphate (R01056, EC 5.3.1.6). Catalysed by ribose 5-phosphate isomerase B: HA039_23305.
(6) D-Ribose 5-phosphate + D-Xylulose 5-phosphate <=> Sedoheptulose 7-phosphate + D-Glyceraldehyde 3-phosphate. Sedoheptulose 7-phosphate + D-Glyceraldehyde 3-phosphate <=> D-Ribose 5-phosphate + D-Xylulose 5-phosphate (R01641, EC 2.2.1.1). Catalysed by transketolase: HA039_26400, HA039_02015, HA039_04085, HA039_04090.
(7) Sedoheptulose 7-phosphate + D-Glyceraldehyde 3-phosphate <=> D-Erythrose 4-phosphate + D-Fructose 6-phosphate (R08575, EC 2.2.1.2). Catalysed by transaldolase: tal (HA039_26395).
(8) D-Erythrose 4-phosphate + D-Xylulose 5-phosphate <=> D-Fructose 6-phosphate + D-Glyceraldehyde 3-phosphate. D-Fructose 6-phosphate + D-Glyceraldehyde 3-phosphate <=> D-Erythrose 4-phosphate + D-Xylulose 5-phosphate (R01067, EC 2.2.1.1). Catalysed by transketolase: HA039_26400, HA039_02015, HA039_04085, HA039_04090.
(9) D-Fructose 6-phosphate <=> alpha-D-Glucose 6-phosphate. alpha-D-Glucose 6-phosphate <=> D-Fructose 6-phosphate (R13199, EC 5.3.1.9). Catalysed by glucose-6-phosphate isomerase: pgi (HA039_26365).
(10) alpha-D-Glucose 6-phosphate <=> beta-D-Glucose 6-phosphate (R02739, EC 5.3.1.9). Catalysed by glucose-6-phosphate isomerase: pgi.

Reaction sequence 2 (genes listed for only part of it):
(1) D-Ribulose 5-phosphate + Formaldehyde <=> D-arabino-Hex-3-ulose 6-phosphate. Reaction R05338. No gene is listed for this step.
(2) D-arabino-Hex-3-ulose 6-phosphate <=> D-Fructose 6-phosphate. Reaction R05339. No gene is listed for this step.
(3) D-Fructose 6-phosphate => D-Fructose 1,6-bisphosphate. ATP + D-Fructose 6-phosphate <=> ADP + D-Fructose 1,6-bisphosphate (R00756, EC 2.7.1.11). Catalysed by ATP-dependent phosphofructokinase / diphosphate-dependent phosphofructokinase: HA039_10050, HA039_30240.
(4) D-Fructose 1,6-bisphosphate <=> D-Glyceraldehyde 3-phosphate. D-Fructose 1,6-bisphosphate <=> Glycerone phosphate + D-Glyceraldehyde 3-phosphate (R01068, EC 4.1.2.13). Catalysed by fructose-bisphosphate aldolase, class II: fbaA (HA039_15665), HA039_19310.

Further reactions:
  2-Dehydro-3-deoxy-6-phospho-D-gluconate <=> D-Glyceraldehyde 3-phosphate + Pyruvate (R05605, EC 4.1.2.14). Catalysed by 2-dehydro-3-deoxyphosphogluconate aldolase / (4S)-4-hydroxy-2-oxoglutarate aldolase: eda (HA039_24635), eda (HA039_04695).
  D-Ribose 5-phosphate <=> 5-Phospho-alpha-D-ribose 1-diphosphate. ATP + D-Ribose 5-phosphate <=> AMP + 5-Phospho-alpha-D-ribose 1-diphosphate (R01049, EC 2.7.6.1). Catalysed by ribose-phosphate pyrophosphokinase: HA039_20955, HA039_00530.
  2-Dehydro-3-deoxy-D-gluconate => 2-Dehydro-3-deoxy-6-phospho-D-gluconate. ATP + 2-Dehydro-3-deoxy-D-gluconate <=> ADP + 2-Dehydro-3-deoxy-6-phospho-D-gluconate (R01541, EC 2.7.1.45). Catalysed by 2-dehydro-3-deoxygluconokinase: HA039_11845, HA039_04685.
  D-Xylulose 5-phosphate => D-Glyceraldehyde 3-phosphate. D-Xylulose 5-phosphate + Orthophosphate <=> Acetyl phosphate + D-Glyceraldehyde 3-phosphate + H2O (R01621, EC 4.1.2.9). Catalysed by xylulose-5-phosphate/fructose-6-phosphate phosphoketolase: HA039_02345.
  D-Fructose 6-phosphate <=> D-Fructose 1,6-bisphosphate. Diphosphate + D-Fructose 6-phosphate <=> Orthophosphate + D-Fructose 1,6-bisphosphate (R00764, EC 2.7.1.90). Catalysed by ATP-dependent phosphofructokinase / diphosphate-dependent phosphofructokinase: HA039_10050, HA039_30240.
  D-Fructose 1,6-bisphosphate => D-Fructose 6-phosphate. D-Fructose 1,6-bisphosphate + H2O <=> D-Fructose 6-phosphate + Orthophosphate (R00762, EC 3.1.3.11). Catalysed by fructose-1,6-bisphosphatase II: glpX (HA039_11650).
  alpha-D-Glucose 6-phosphate <=> beta-D-Fructose 6-phosphate (R02740, EC 5.3.1.9). Catalysed by glucose-6-phosphate isomerase: pgi.
  D-Gluconic acid => 6-Phospho-D-gluconate. ATP + D-Gluconic acid <=> ADP + 6-Phospho-D-gluconate (R01737, EC 2.7.1.12). Catalysed by gluconokinase: HA039_27660.
  D-Ribose <=> D-Ribose 5-phosphate. ATP + D-Ribose <=> ADP + D-Ribose 5-phosphate (R01051, EC 2.7.1.15). Catalysed by ribokinase: rbsK (HA039_25905), HA039_30795.
  alpha-D-Ribose 1-phosphate <=> D-Ribose 5-phosphate (R01057, EC 5.4.2.2). Catalysed by phosphoglucomutase: HA039_31725.
  2-Deoxy-D-ribose 5-phosphate <=> D-Glyceraldehyde 3-phosphate. 2-Deoxy-D-ribose 5-phosphate <=> D-Glyceraldehyde 3-phosphate + Acetaldehyde (R01066, EC 4.1.2.4). Catalysed by deoxyribose-phosphate aldolase: deoC (HA039_12300).
  Deoxyribose <=> 2-Deoxy-D-ribose 5-phosphate. 2-Deoxy-D-ribose 5-phosphate + ADP <=> Deoxyribose + ATP (R02750, EC 2.7.1.15). Catalysed by ribokinase: rbsK, HA039_30795.

The pathway described above: Pentose phosphate pathway - Streptomyces liangshanensis
KEGG pathway slia00030
Class: Metabolism > Carbohydrate metabolism

The pentose phosphate pathway is a process of glucose turnover that produces NADPH as reducing equivalents and pentoses as essential parts of nucleotides. There are two different phases in the pathway. One is irreversible oxidative phase in which glucose-6P is converted to ribulose-5P by oxidative decarboxylation, and NADPH is generated. The other is reversible non-oxidative phase in which phosphorylated sugars are interconverted to generate xylulose-5P, ribulose-5P, and ribose-5P. Phosphoribosyl pyrophosphate (PRPP) formed from ribose-5P is an activated compound used in the biosynthesis of histidine and purine/pyrimidine nucleotides. This pathway map also shows the Entner-Doudoroff pathway where 6-P-gluconate is dehydrated and then cleaved into pyruvate and glyceraldehyde-3P.

Modules complete in this genome:
  Pentose phosphate pathway (Pentose phosphate cycle) (M00004)
  PRPP biosynthesis, ribose-5P => PRPP (M00005)
  Pentose phosphate pathway, oxidative phase, glucose-6P => ribulose-5P (M00006)
  Pentose phosphate pathway, non-oxidative phase, fructose-6P => ribose-5P (M00007)
